Selenocompound metabolism - Brevundimonas diminuta
KEGG pathway bdm00450
Organism: Brevundimonas diminuta (Prokaryotes > Bacteria > Alphaproteobacteria > Brevundimonas)
The steps and any description are KEGG's general ones. This genome's genes are matched to them by orthology.
Class: Metabolism > Metabolism of other amino acids

Reactions:
* L-Selenocysteine => L-Alanine + Hydrogen selenide. L-Selenocysteine + Reduced acceptor <=> Hydrogen selenide + L-Alanine + Acceptor (R03599, EC 4.4.1.16). Catalysed by cysteine desulfurase / selenocysteine lyase: EQG53_11540.
* Hydrogen selenide => Selenophosphoric acid. ATP + Hydrogen selenide + H2O <=> AMP + Selenophosphoric acid + Orthophosphate (R03595, EC 2.7.9.3). Catalysed by selenide, water dikinase: selD (EQG53_17410).
* Se-Methyl-L-selenocysteine => Methaneselenol. Se-Methyl-L-selenocysteine + H2O <=> Pyruvate + Ammonia + Methaneselenol (R09366, EC 4.4.1.1). Catalysed by cystathionine gamma-lyase: EQG53_09495.
* L-Selenocysteine => L-Selenocystathionine. O-Phosphorylhomoserine + L-Selenocysteine <=> L-Selenocystathionine + Orthophosphate (R04944, EC 2.5.1.48). Catalysed by cystathionine gamma-synthase: metB (EQG53_07010).
* L-Selenocystathionine => Selenohomocysteine. L-Selenocystathionine + H2O <=> Selenohomocysteine + Ammonia + Pyruvate (R04941, EC 4.4.1.13). Catalysed by cysteine-S-conjugate beta-lyase: metC (EQG53_10600).
* Selenohomocysteine => L-Selenomethionine. Selenohomocysteine + 5-Methyltetrahydropteroyltri-L-glutamate <=> L-Selenomethionine + Tetrahydropteroyltri-L-glutamate (R09365, EC 2.1.1.13, 2.1.1.14). Catalysed by 5-methyltetrahydrofolate--homocysteine methyltransferase: EQG53_10640, EQG53_10645; 5-methyltetrahydropteroyltriglutamate--homocysteine methyltransferase: EQG53_09915.
* L-Selenomethionine => Methaneselenol. L-Selenomethionine + H2O <=> Methaneselenol + Ammonia + 2-Oxobutanoate (R04770, EC 4.4.1.1, 4.4.1.11). Catalysed by cystathionine gamma-lyase: EQG53_09495; methionine-gamma-lyase: EQG53_03235.
* L-Selenomethionine => Selenomethionyl-tRNA(Met). ATP + L-Selenomethionine + tRNA(Met) <=> AMP + Diphosphate + Selenomethionyl-tRNA(Met) (R04773, EC 6.1.1.10). Catalysed by methionyl-tRNA synthetase: EQG53_09010.
* L-Selenocysteine => L-Selenocystathionine. O-Succinyl-L-homoserine + L-Selenocysteine <=> L-Selenocystathionine + Succinate (R04946, EC 2.5.1.48). Catalysed by cystathionine gamma-synthase: metB.
* Selenite => Hydrogen selenide. Hydrogen selenide + 3 NADP+ + 3 H2O <=> Selenite + 3 NADPH + 5 H+ (R03596, EC 1.8.1.9). Catalysed by thioredoxin reductase (NADPH): trxB (EQG53_00370), EQG53_12310.
* Methylselenic acid => Methaneselenol. 2 NADPH + 2 H+ + Methylselenic acid <=> 2 NADP+ + 2 H2O + Methaneselenol (R09372, EC 1.8.1.9). Catalysed by thioredoxin reductase (NADPH): trxB, EQG53_12310.
